Organism: Trifolium pratense
Source: MapMan bin assignment (PLAZA 5.0)

Genes assigned to this bin (1):
- TPR.G5504

MapMan bin: Protein homeostasis > protein quality control > ER Quality Control (ERQC) machinery > BiP chaperone system > co-chaperone (ERdj7)
Identifier: 19.1.1.2.4
Parent bin: Protein homeostasis > protein quality control > ER Quality Control (ERQC) machinery > BiP chaperone system
